CMP-3-deoxy-D-manno-octulosonate biosynthesis in Leucothrix arctica

Class: Nucleotide-sugar biosynthesis. Proteins placed by automatic annotation (unreviewed entries).

Sub-pathway: CMP-3-deoxy-D-manno-octulosonate from 3-deoxy-D-manno-octulosonate and CTP
Step 1 of 1: 3-deoxy-manno-octulosonate cytidylyltransferase (EC 2.7.7.38). Genes: kdsB (DKT75_12990, A0A317C9G8)
  3-deoxy-alpha-D-manno-oct-2-ulosonate + CTP = CMP-3-deoxy-beta-D-manno-octulosonate + diphosphate [RHEA:23448]
